Nucleotide metabolism

Organism: Manihot esculenta
Source: Plant Reactome R-MES-5655149; GO: nucleotide metabolic process (GO:0009117)

Inferred computationally, by protein orthology, from the curated rice pathway; names of forms and residue numbers follow that pathway's proteins.

Part of: Metabolism and regulation
Child pathways:
- PRPP biosynthesis I
- Ureide biosynthesis

Members (sub-pathways included) (8): LOC110609344, LOC110611884, LOC110615715, LOC110617223, LOC110621078, LOC110625006, LOC110627291, LOC110627297